# Cysteine and methionine metabolism - Jejuibacter calystegiae
KEGG pathway izh00270
Organism: Jejuibacter calystegiae (Prokaryotes > Bacteria > Enterobacteria > Jejuibacter)
Genes are placed on KEGG's reference pathway by orthology. The organism may not use every step.
Class: Metabolism > Amino acid metabolism

Cysteine and methionine are sulfur-containing amino acids. Cysteine is synthesized from serine through different pathways in different organism groups. In bacteria and plants, cysteine is converted from serine (via acetylserine) by transfer of hydrogen sulfide. In animals, methionine-derived homocysteine is used as sulfur source and its condensation product with serine (cystathionine) is converted to cysteine. Cysteine is metabolized to pyruvate in multiple routes. Methionine is an essential amino acid, which animals cannot synthesize. In bacteria and plants, methionine is synthesized from aspartate. S-Adenosylmethionine (SAM), synthesized from methionine and ATP, is a methyl group donor in many important transfer reactions including DNA methylation for regulation of gene expression. SAM may also be used to regenerate methionine in the methionine salvage pathway.

Methionine salvage pathway (module M00034, complete in this genome):
1) L-Methionine => S-Adenosyl-L-methionine. Orthophosphate + Diphosphate + S-Adenosyl-L-methionine <=> ATP + L-Methionine + H2O (R00177, EC 2.5.1.6). Catalysed by S-adenosylmethionine synthetase: metK (FEM41_01015).
2) S-Adenosyl-L-methionine => S-Adenosylmethioninamine. S-Adenosyl-L-methionine + H+ <=> S-Adenosylmethioninamine + CO2 (R00178, EC 4.1.1.50). Catalysed by S-adenosylmethionine decarboxylase: speD (FEM41_09790).
3) S-Adenosylmethioninamine => 5'-Methylthioadenosine. S-Adenosylmethioninamine + Putrescine <=> 5'-Methylthioadenosine + Spermidine (R01920, EC 2.5.1.16). Catalysed by spermidine synthase: speE (FEM41_09795).
4) 5'-Methylthioadenosine => 5-Methylthio-D-ribose. 5'-Methylthioadenosine + H2O <=> Adenine + 5-Methylthio-D-ribose (R01401, EC 3.2.2.9). Catalysed by adenosylhomocysteine nucleosidase: mtnN (FEM41_09955).
5) 5-Methylthio-D-ribose => S-Methyl-5-thio-D-ribose 1-phosphate. ATP + 5-Methylthio-D-ribose <=> ADP + S-Methyl-5-thio-D-ribose 1-phosphate (R04143, EC 2.7.1.100). Catalysed by 5-methylthioribose kinase: FEM41_12985.
* Alternative to steps 4-5: 5'-Methylthioadenosine => S-Methyl-5-thio-D-ribose 1-phosphate. 5'-Methylthioadenosine + Orthophosphate <=> Adenine + S-Methyl-5-thio-D-ribose 1-phosphate (R01402, EC 2.4.2.28). Catalysed by purine-nucleoside/S-methyl-5'-thioadenosine phosphorylase / adenosine deaminase: pgeF (FEM41_23860).
6) S-Methyl-5-thio-D-ribose 1-phosphate <=> S-Methyl-5-thio-D-ribulose 1-phosphate (R04420, EC 5.3.1.23). Catalysed by methylthioribose-1-phosphate isomerase: mtnA (FEM41_12990).
7) S-Methyl-5-thio-D-ribulose 1-phosphate => 2,3-Diketo-5-methylthiopentyl-1-phosphate. S-Methyl-5-thio-D-ribulose 1-phosphate <=> 2,3-Diketo-5-methylthiopentyl-1-phosphate + H2O (R07392, EC 4.2.1.109). Catalysed by methylthioribulose-1-phosphate dehydratase: FEM41_13005.
8) 2,3-Diketo-5-methylthiopentyl-1-phosphate => 2-Hydroxy-3-keto-5-methylthiopentenyl-1-phosphate. Reaction R07393. No gene is listed for this step.
9) 2-Hydroxy-3-keto-5-methylthiopentenyl-1-phosphate => 1,2-Dihydroxy-5-(methylthio)pent-1-en-3-one. Reaction R07394. No gene is listed for this step.
* Alternative to steps 8-9: 2,3-Diketo-5-methylthiopentyl-1-phosphate => 1,2-Dihydroxy-5-(methylthio)pent-1-en-3-one. 2,3-Diketo-5-methylthiopentyl-1-phosphate + H2O <=> 1,2-Dihydroxy-5-(methylthio)pent-1-en-3-one + Orthophosphate (R07395, EC 3.1.3.77). Catalysed by enolase-phosphatase E1: mtnC (FEM41_13000).
10) 1,2-Dihydroxy-5-(methylthio)pent-1-en-3-one => 4-Methylthio-2-oxobutanoic acid. 1,2-Dihydroxy-5-(methylthio)pent-1-en-3-one + Oxygen <=> 4-Methylthio-2-oxobutanoic acid + Formate (R07364, EC 1.13.11.54). Catalysed by 1,2-dihydroxy-3-keto-5-methylthiopentene dioxygenase: FEM41_12995.
11) 4-Methylthio-2-oxobutanoic acid => L-Methionine. 4-Methylthio-2-oxobutanoic acid + L-Glutamate <=> L-Methionine + 2-Oxoglutarate (R07396, EC 2.6.1.57). Catalysed by aromatic-amino-acid transaminase: FEM41_07285, FEM41_17710.

Methionine biosynthesis, aspartate => homoserine => methionine (module M00017, complete in this genome):
1) L-Aspartate => 4-Phospho-L-aspartate. ATP + L-Aspartate <=> ADP + 4-Phospho-L-aspartate (R00480, EC 2.7.2.4). Catalysed by aspartate kinase: lysC (FEM41_07165); bifunctional aspartokinase / homoserine dehydrogenase 1: thrA (FEM41_09160); bifunctional aspartokinase / homoserine dehydrogenase 2: FEM41_06330.
2) 4-Phospho-L-aspartate => L-Aspartate 4-semialdehyde. L-Aspartate 4-semialdehyde + Orthophosphate + NADP+ <=> 4-Phospho-L-aspartate + NADPH + H+ (R02291, EC 1.2.1.11). Catalysed by aspartate-semialdehyde dehydrogenase: asd (FEM41_03795).
3) L-Aspartate 4-semialdehyde <=> L-Homoserine. L-Homoserine + NAD+ <=> L-Aspartate 4-semialdehyde + NADH + H+ (R01773, EC 1.1.1.3). Catalysed by bifunctional aspartokinase / homoserine dehydrogenase 1: thrA; bifunctional aspartokinase / homoserine dehydrogenase 2: FEM41_06330. Alternatively: L-Homoserine + NADP+ <=> L-Aspartate 4-semialdehyde + NADPH + H+ (R01775, EC 1.1.1.3). Catalysed by bifunctional aspartokinase / homoserine dehydrogenase 1: thrA; bifunctional aspartokinase / homoserine dehydrogenase 2: FEM41_06330.
4) L-Homoserine <=> O-Succinyl-L-homoserine. Succinyl-CoA + L-Homoserine <=> CoA + O-Succinyl-L-homoserine (R01777, EC 2.3.1.46). Catalysed by homoserine O-succinyltransferase/O-acetyltransferase: metA (FEM41_07130).
5) O-Succinyl-L-homoserine => L-Cystathionine. O-Succinyl-L-homoserine + L-Cysteine <=> L-Cystathionine + Succinate (R03260, EC 2.5.1.48). Catalysed by cystathionine gamma-synthase: metB (FEM41_06325).
6) From the product of step 3: L-Homoserine => O-Phospho-L-homoserine. ATP + L-Homoserine <=> ADP + O-Phospho-L-homoserine (R01771, EC 2.7.1.39). Catalysed by homoserine kinase: thrB (FEM41_09165).
7) O-Phospho-L-homoserine => L-Cystathionine. Reaction R13363. No gene is listed for this step.
8) L-Cystathionine => L-Homocysteine. L-Cystathionine + H2O <=> L-Homocysteine + Ammonia + Pyruvate (R01286, EC 4.4.1.13). Catalysed by cysteine-S-conjugate beta-lyase: metC (FEM41_01665); cysteine-S-conjugate beta-lyase: FEM41_16605, FEM41_19435, FEM41_20465.
9) L-Homocysteine => L-Methionine. 5-Methyltetrahydrofolate + L-Homocysteine <=> Tetrahydrofolate + L-Methionine (R00946, EC 2.1.1.13). Catalysed by 5-methyltetrahydrofolate--homocysteine methyltransferase: metH (FEM41_07135). Alternatively: 5-Methyltetrahydropteroyltri-L-glutamate + L-Homocysteine <=> Tetrahydropteroyltri-L-glutamate + L-Methionine (R04405, EC 2.1.1.14). Catalysed by 5-methyltetrahydropteroyltriglutamate--homocysteine methyltransferase: metE (FEM41_06755).

Cysteine biosynthesis, serine => cysteine (module M00021, complete in this genome):
1) L-Serine <=> O-Acetyl-L-serine. L-Serine + Acetyl-CoA <=> O-Acetyl-L-serine + CoA (R00586, EC 2.3.1.30). Catalysed by serine O-acetyltransferase: cysE (FEM41_06170).
2) O-Acetyl-L-serine + Hydrogen sulfide => L-Cysteine. O-Acetyl-L-serine + Hydrogen sulfide <=> L-Cysteine + Acetate (R00897, EC 2.5.1.47). Catalysed by cysteine synthase: cysK (FEM41_22945).

Cysteine biosynthesis, methionine => cysteine (module M00609, partly present):
1) L-Methionine => S-Adenosyl-L-methionine. Reaction R00177 (metK), as in step 1 of module M00034.
2) S-Adenosyl-L-methionine => S-Adenosyl-L-homocysteine. Reaction R10404. No gene is listed for this step.
3) S-Adenosyl-L-homocysteine => S-Ribosyl-L-homocysteine. S-Adenosyl-L-homocysteine + H2O <=> S-Ribosyl-L-homocysteine + Adenine (R00194, EC 3.2.2.9). Catalysed by adenosylhomocysteine nucleosidase: mtnN.
4) S-Ribosyl-L-homocysteine => L-Homocysteine. S-Ribosyl-L-homocysteine <=> (S)-4,5-Dihydroxypentane-2,3-dione + L-Homocysteine (R01291, EC 4.4.1.21). Catalysed by S-ribosylhomocysteine lyase: luxS (FEM41_24375).
5) L-Homocysteine => L-Cystathionine. Reaction R10305. No gene is listed for this step.
6) L-Cystathionine <=> L-Cysteine. Reaction R01001. No gene is listed for this step.

Further reactions:
* S-Adenosyl-L-methionine => S-Adenosyl-L-homocysteine. S-Adenosyl-L-methionine + DNA cytosine <=> S-Adenosyl-L-homocysteine + 5-Methylcytosine in DNA (R04858, EC 2.1.1.37). Catalysed by DNA (cytosine-5)-methyltransferase 1: FEM41_21075.
* 1,2-Dihydroxy-5-(methylthio)pent-1-en-3-one => 3-(Methylthio)propanoate. 1,2-Dihydroxy-5-(methylthio)pent-1-en-3-one + Oxygen <=> 3-(Methylthio)propanoate + Formate + CO (R07363, EC 1.13.11.53). Catalysed by 1,2-dihydroxy-3-keto-5-methylthiopentene dioxygenase: FEM41_12995.
* L-Homocysteine => L-Methionine. S-Methyl-L-methionine + L-Homocysteine <=> 2 L-Methionine (R11063, EC 2.1.1.10). Catalysed by homocysteine S-methyltransferase: mmuM (FEM41_18380).
* L-Homoserine => O-Acetyl-L-homoserine. Acetyl-CoA + L-Homoserine <=> CoA + O-Acetyl-L-homoserine (R01776, EC 2.3.1.31). Catalysed by homoserine O-succinyltransferase/O-acetyltransferase: metA.
* O-Acetyl-L-homoserine => L-Homocysteine. O-Acetyl-L-homoserine + Thiosulfate + Thioredoxin + H+ <=> L-Homocysteine + Sulfite + Thioredoxin disulfide + Acetate (R02026). Catalysed by cystathionine gamma-synthase: metB.
* O-Acetyl-L-homoserine => L-Cystathionine. O-Acetyl-L-homoserine + L-Cysteine <=> L-Cystathionine + Acetate (R03217, EC 2.5.1.48). Catalysed by cystathionine gamma-synthase: metB.
* O-Succinyl-L-homoserine => 2-Oxobutanoate. O-Succinyl-L-homoserine + H2O <=> 2-Oxobutanoate + Succinate + Ammonia (R00999, EC 2.5.1.48). Catalysed by cystathionine gamma-synthase: metB.
* 2-Oxobutanoate <=> (S)-2-Aminobutanoate. (S)-2-Aminobutanoate + 2-Oxoglutarate <=> 2-Oxobutanoate + L-Glutamate (R10991, EC 2.6.1.42). Catalysed by branched-chain amino acid aminotransferase: FEM41_06515.
* (S)-2-Aminobutanoate => gamma-L-Glutamyl-L-2-aminobutyrate. ATP + L-Glutamate + (S)-2-Aminobutanoate <=> ADP + Orthophosphate + gamma-L-Glutamyl-L-2-aminobutyrate (R10993, EC 6.3.2.2). Catalysed by glutamate---cysteine ligase: gshA (FEM41_24380).
* O-Succinyl-L-homoserine => L-Homocysteine. O-Succinyl-L-homoserine + Hydrogen sulfide <=> L-Homocysteine + Succinate (R01288, EC 2.5.1.48). Catalysed by cystathionine gamma-synthase: metB.
* L-Cysteine <=> Pyruvate. L-Cysteine + H2O <=> Hydrogen sulfide + Pyruvate + Ammonia (R00782, EC 4.4.1.13, 4.4.1.28). Catalysed by cysteine-S-conjugate beta-lyase: metC; cysteine-S-conjugate beta-lyase: FEM41_16605, FEM41_19435, FEM41_20465; L-cysteine desulfidase: FEM41_11060.
* 3-Sulfino-L-alanine => 3-Sulfinylpyruvate. 3-Sulfino-L-alanine + 2-Oxoglutarate <=> 3-Sulfinylpyruvate + L-Glutamate (R02619, EC 2.6.1.1). Catalysed by aspartate aminotransferase: FEM41_14470.
* Mercaptopyruvate => Pyruvate. Mercaptopyruvate + Thioredoxin <=> Hydrogen sulfide + Pyruvate + Thioredoxin disulfide (R03105, EC 2.8.1.2). Catalysed by thiosulfate/3-mercaptopyruvate sulfurtransferase: sseA (FEM41_23460).
* L-Cysteine <=> Mercaptopyruvate. L-Cysteine + 2-Oxoglutarate <=> Mercaptopyruvate + Glutamate (R00896, EC 2.6.1.1). Catalysed by aspartate aminotransferase: FEM41_14470.
* L-Cysteate <=> 3-Sulfopyruvate. L-Cysteate + 2-Oxoglutarate <=> 3-Sulfopyruvate + L-Glutamate (R02433, EC 2.6.1.1). Catalysed by aspartate aminotransferase: FEM41_14470.
* L-Cysteine <=> D-Cysteine (R00903, EC 5.1.1.10). Catalysed by amino-acid racemase: FEM41_00545; amino-acid racemase: FEM41_24010.
* D-Cysteine => Pyruvate. D-Cysteine + H2O <=> Hydrogen sulfide + Ammonia + Pyruvate (R01874, EC 4.4.1.15). Catalysed by D-cysteine desulfhydrase: dcyD (FEM41_20995).
* L-Cystine => Thiocysteine. L-Cystine + H2O <=> Pyruvate + Ammonia + Thiocysteine (R02408, EC 4.4.1.13). Catalysed by cysteine-S-conjugate beta-lyase: metC; cysteine-S-conjugate beta-lyase: FEM41_16605, FEM41_19435, FEM41_20465.
* L-Serine => Dehydroalanine. L-Serine <=> Dehydroalanine + H2O (R00590, EC 4.3.1.17). Catalysed by L-serine dehydratase: FEM41_00355, FEM41_01330, sdaA (FEM41_19645).
* O-Phospho-L-serine <=> 3-Phosphonooxypyruvate. O-Phospho-L-serine + 2-Oxoglutarate <=> 3-Phosphonooxypyruvate + L-Glutamate (R04173, EC 2.6.1.52). Catalysed by phosphoserine aminotransferase: serC (FEM41_14365).
* 3-Phosphonooxypyruvate <=> 3-Phospho-D-glycerate. 3-Phospho-D-glycerate + NAD+ <=> 3-Phosphonooxypyruvate + NADH + H+ (R01513, EC 1.1.1.95). Catalysed by D-3-phosphoglycerate dehydrogenase / 2-oxoglutarate reductase: serA (FEM41_00860), FEM41_11780, FEM41_15045, FEM41_17415.
* O-Phospho-L-serine => L-Cysteine. O-Phospho-L-serine + Hydrogen sulfide <=> L-Cysteine + Orthophosphate (R07274, EC 2.5.1.47). Catalysed by cysteine synthase: cysK.
* O-Acetyl-L-serine => S-Sulfo-L-cysteine. O-Acetyl-L-serine + Thiosulfate <=> S-Sulfo-L-cysteine + Acetate (R03132, EC 2.5.1.144). Catalysed by S-sulfo-L-cysteine synthase (O-acetyl-L-serine-dependent): cysM (FEM41_22965).
* L-Methionine S-oxide => L-Methionine. L-Methionine + Thioredoxin disulfide + H2O <=> L-Methionine S-oxide + Thioredoxin (R02025, EC 1.8.4.14). Catalysed by L-methionine (R)-S-oxide reductase: FEM41_19750.
* (2R)-3-Sulfolactate <=> 3-Sulfopyruvate. (2R)-3-Sulfolactate + NAD+ <=> 3-Sulfopyruvate + NADH + H+ (R07136, EC 1.1.1.37). Catalysed by malate dehydrogenase: mdh (FEM41_02990).

Modules complete in this genome:
* Cysteine biosynthesis, serine => cysteine (M00021)
* Methionine salvage pathway (M00034)
* Methionine biosynthesis, aspartate => homoserine => methionine (M00017)
